Methylglyoxal Metabolism in Moraxella caviae CCUG 355
Subsystem of EMBL GEMs Moraxella caviae CCUG 355, a genome-scale metabolic model of Moraxella caviae CCUG 355. It holds 4 reactions and 3 genes.
The model file names no subsystems; reactions are grouped by the subsystem or pathway that their identifiers have in BiGG, VMH, KEGG or MetaCyc, so a group may be only a fragment of its pathway.

reaction | equation | compartment | EC | gene rule | PMID
Methylglyoxal synthase | Dihydroxyacetone phosphate → Methylglyoxal + Phosphate | cytosol | 4.2.3.3 | none (spontaneous) | -
L-Lactaldehyde:NADP+ 1-oxidoreductase | H+ + Methylglyoxal + NADPH → L-Lactaldehyde + NADP+ | cytosol | 1.2.1.49 | - | -
Lactoylglutathione lyase | Reduced glutathione + Methylglyoxal → (R)-S-Lactoylglutathione | cytosol | 4.4.1.5 | WP_078276740.1 | -
Hydroxyacylglutathione hydrolase | H2O + (R)-S-Lactoylglutathione → Reduced glutathione + H+ + D-Lactate | cytosol | 3.1.2.6 | WP_078275689.1 or WP_078276508.1 | -

Genes: WP_078275689.1, WP_078276508.1, WP_078276740.1